Methylglyoxal Metabolism in Acinetobacter populi PBJ7
Subsystem of EMBL GEMs Acinetobacter populi PBJ7, a genome-scale metabolic model of Acinetobacter populi PBJ7. It holds 7 reactions and 11 genes.
The model file names no subsystems; reactions are grouped by the subsystem or pathway that their identifiers have in BiGG, VMH, KEGG or MetaCyc, so a group may be only a fragment of its pathway.

- Dihydroxyacetone phosphate -> Methylglyoxal + Phosphate in the cytosol. Methylglyoxal synthase (EC 4.2.3.3), encoded by WP_087620436.1 (can also be spontaneous).
- H+ + Methylglyoxal + NADPH -> Acetol + NADP+ in the cytosol. Aldose reductase (methylglyoxal) (EC 1.1.1.-), encoded by WP_087619513.1 or WP_087620391.1 or WP_087620724.1 or WP_087621006.1.
- H+ + Methylglyoxal + NADH -> D-Lactaldehyde + NAD+ in the cytosol. D-Lactaldehyde:NAD+ 1-oxidoreductase (EC 1.1.1.79), encoded by WP_087619971.1.
- H+ + D-Lactaldehyde + NADH <-> (R)-Propane-1,2-diol + NAD+ in the cytosol. Lacaldehyde reductase (R-propane-1,2-diol forming) (EC 1.1.1.77), encoded by WP_087621947.1.
- H+ + Methylglyoxal + NADPH -> L-Lactaldehyde + NADP+ in the cytosol. L-Lactaldehyde:NADP+ 1-oxidoreductase (EC 1.2.1.49), encoded by WP_087621662.1.
- Reduced glutathione + Methylglyoxal -> (R)-S-Lactoylglutathione in the cytosol. Lactoylglutathione lyase (EC 4.4.1.5), encoded by WP_087618718.1.
- H2O + (R)-S-Lactoylglutathione -> Reduced glutathione + H+ + D-Lactate in the cytosol. Hydroxyacylglutathione hydrolase (EC 3.1.2.6), encoded by WP_087621227.1 or WP_087621564.1.

Genes: WP_087619513.1, WP_087620391.1, WP_087620724.1, WP_087621006.1, WP_087621227.1, WP_087621564.1, WP_087619971.1, WP_087621662.1, WP_087621947.1, WP_087618718.1, WP_087620436.1